A KEGG organism pathway
Organism: Segniliparus rotundus (Prokaryotes > Bacteria > Actinomycetota > Segniliparus)
The steps and any description are KEGG's general ones. This genome's genes are matched to them by orthology.

[Reaction sequence 1]
(1) D-Glyceraldehyde 3-phosphate + Pyruvate <=> 1-Deoxy-D-xylulose 5-phosphate. Pyruvate + D-Glyceraldehyde 3-phosphate <=> 1-Deoxy-D-xylulose 5-phosphate + CO2 (R05636, EC 2.2.1.7). Catalysed by 1-deoxy-D-xylulose-5-phosphate synthase: Srot_0974.
(2) 1-Deoxy-D-xylulose 5-phosphate => 2-C-Methyl-D-erythritol 4-phosphate. 2-C-Methyl-D-erythritol 4-phosphate + NADP+ <=> 1-Deoxy-D-xylulose 5-phosphate + NADPH + H+ (R05688, EC 1.1.1.267). Catalysed by 1-deoxy-D-xylulose-5-phosphate reductoisomerase: Srot_2287.
(3) 2-C-Methyl-D-erythritol 4-phosphate => 4-(Cytidine 5'-diphospho)-2-C-methyl-D-erythritol. 2-C-Methyl-D-erythritol 4-phosphate + CTP <=> 4-(Cytidine 5'-diphospho)-2-C-methyl-D-erythritol + Diphosphate (R05633, EC 2.7.7.60). Catalysed by 2-C-methyl-D-erythritol 4-phosphate cytidylyltransferase / 2-C-methyl-D-erythritol 2,4-cyclodiphosphate synthase: Srot_0446.
(4) 4-(Cytidine 5'-diphospho)-2-C-methyl-D-erythritol => 2-Phospho-4-(cytidine 5'-diphospho)-2-C-methyl-D-erythritol. 4-(Cytidine 5'-diphospho)-2-C-methyl-D-erythritol + ATP <=> 2-Phospho-4-(cytidine 5'-diphospho)-2-C-methyl-D-erythritol + ADP (R05634, EC 2.7.1.148). Catalysed by 4-diphosphocytidyl-2-C-methyl-D-erythritol kinase: Srot_0820.
(5) 2-Phospho-4-(cytidine 5'-diphospho)-2-C-methyl-D-erythritol => 2-C-Methyl-D-erythritol 2,4-cyclodiphosphate. 2-Phospho-4-(cytidine 5'-diphospho)-2-C-methyl-D-erythritol <=> 2-C-Methyl-D-erythritol 2,4-cyclodiphosphate + CMP (R05637, EC 4.6.1.12). Catalysed by 2-C-methyl-D-erythritol 4-phosphate cytidylyltransferase / 2-C-methyl-D-erythritol 2,4-cyclodiphosphate synthase: Srot_0446.
(6) 2-C-Methyl-D-erythritol 2,4-cyclodiphosphate => 1-Hydroxy-2-methyl-2-butenyl 4-diphosphate. 2-C-Methyl-D-erythritol 2,4-cyclodiphosphate + 2 Reduced ferredoxin <=> 1-Hydroxy-2-methyl-2-butenyl 4-diphosphate + H2O + 2 Oxidized ferredoxin (R08689, EC 1.17.7.1). Catalysed by (E)-4-hydroxy-3-methylbut-2-enyl-diphosphate synthase: Srot_2285. Alternatively: 1-Hydroxy-2-methyl-2-butenyl 4-diphosphate + H2O + Oxidized flavodoxin <=> 2-C-Methyl-D-erythritol 2,4-cyclodiphosphate + Reduced flavodoxin (R10859, EC 1.17.7.3). Catalysed by (E)-4-hydroxy-3-methylbut-2-enyl-diphosphate synthase: Srot_2285.
(7) 1-Hydroxy-2-methyl-2-butenyl 4-diphosphate => Isopentenyl diphosphate. 1-Hydroxy-2-methyl-2-butenyl 4-diphosphate + 2 Reduced ferredoxin + 2 H+ <=> Isopentenyl diphosphate + 2 Oxidized ferredoxin + H2O (R05884, EC 1.17.7.4). Catalysed by 4-hydroxy-3-methylbut-2-en-1-yl diphosphate reductase: Srot_1090.
(8) Isopentenyl diphosphate <=> Dimethylallyl diphosphate (R01123, EC 5.3.3.2). Catalysed by isopentenyl-diphosphate Delta-isomerase: Srot_0532.

[Reaction sequence 2]
(1) Dimethylallyl diphosphate + Isopentenyl diphosphate => Geranyl diphosphate. Dimethylallyl diphosphate + Isopentenyl diphosphate <=> Diphosphate + Geranyl diphosphate (R01658, EC 2.5.1.1). Catalysed by geranylgeranyl diphosphate synthase, type I: Srot_0530, Srot_1073.
(2) Geranyl diphosphate + Isopentenyl diphosphate => trans,trans-Farnesyl diphosphate. Geranyl diphosphate + Isopentenyl diphosphate <=> Diphosphate + trans,trans-Farnesyl diphosphate (R02003, EC 2.5.1.10). Catalysed by geranylgeranyl diphosphate synthase, type I: Srot_0530, Srot_1073.
(3) trans,trans-Farnesyl diphosphate + Isopentenyl diphosphate => Geranylgeranyl diphosphate. trans,trans-Farnesyl diphosphate + Isopentenyl diphosphate <=> Diphosphate + Geranylgeranyl diphosphate (R02061, EC 2.5.1.29). Catalysed by geranylgeranyl diphosphate synthase, type I: Srot_0530, Srot_1073.

[Further reactions]
* Acetyl-CoA <=> Acetoacetyl-CoA. 2 Acetyl-CoA <=> CoA + Acetoacetyl-CoA (R00238, EC 2.3.1.9). Catalysed by acetyl-CoA C-acetyltransferase: Srot_0579, Srot_2160, Srot_2537.
* Geranyl diphosphate + Isopentenyl diphosphate => 2-cis,6-trans-Farnesyl diphosphate. Geranyl diphosphate + Isopentenyl diphosphate <=> 2-cis,6-trans-Farnesyl diphosphate + Diphosphate (R08528, EC 2.5.1.68). Catalysed by short-chain Z-isoprenyl diphosphate synthase: Srot_1973.
* 1-Hydroxy-2-methyl-2-butenyl 4-diphosphate => Dimethylallyl diphosphate. Dimethylallyl diphosphate + 2 Oxidized ferredoxin + H2O <=> 1-Hydroxy-2-methyl-2-butenyl 4-diphosphate + 2 Reduced ferredoxin + 2 H+ (R08210, EC 1.17.7.4). Catalysed by 4-hydroxy-3-methylbut-2-en-1-yl diphosphate reductase: Srot_1090.
* trans,trans-Farnesyl diphosphate => di-trans,poly-cis-Undecaprenyl diphosphate. trans,trans-Farnesyl diphosphate + 8 Isopentenyl diphosphate <=> di-trans,poly-cis-Undecaprenyl diphosphate + 8 Diphosphate (R06447, EC 2.5.1.31). Catalysed by undecaprenyl diphosphate synthase: Srot_1821.

[Compounds on the reference map, across all species]
Pyruvate; Acetyl-CoA; D-Glyceraldehyde 3-phosphate; Isopentenyl diphosphate; Dimethylallyl diphosphate; Acetoacetyl-CoA; Geranyl diphosphate; Geranylgeranyl diphosphate; (S)-3-Hydroxy-3-methylglutaryl-CoA; (R)-Mevalonate; trans,trans-Farnesyl diphosphate; (R)-5-Phosphomevalonate; (2E,6E)-Farnesol; (R)-5-Diphosphomevalonate; all-trans-Hexaprenyl diphosphate; cis-1,4-Polyisoprene; 2-trans,6-trans-Farnesal; all-trans-Nonaprenyl diphosphate; all-trans-Octaprenyl diphosphate; all-trans-Heptaprenyl diphosphate; Protein C-terminal S-farnesyl-L-cysteine; di-trans,poly-cis-Undecaprenyl diphosphate; Protein C-terminal S-farnesyl-L-cysteine methyl ester; Phytyl diphosphate; ditrans,polycis-Polyprenyl diphosphate; Polyprenol; 2-C-Methyl-D-erythritol 4-phosphate; 4-(Cytidine 5'-diphospho)-2-C-methyl-D-erythritol; 2-Phospho-4-(cytidine 5'-diphospho)-2-C-methyl-D-erythritol; 1-Deoxy-D-xylulose 5-phosphate; 2-C-Methyl-D-erythritol 2,4-cyclodiphosphate; 1-Hydroxy-2-methyl-2-butenyl 4-diphosphate; Isoprene; 2-cis,6-trans-Farnesyl diphosphate; all-trans-Decaprenyl diphosphate; trans,octacis-Decaprenyl diphosphate; Farnesylcysteine; 2-cis,6-cis-Farnesyl diphosphate; tritrans,heptacis-Undecaprenyl diphosphate; trans,polycis-Polyprenyl diphosphate; S-Farnesyl protein; trans,trans-Farnesyl phosphate; Isopentenyl phosphate; (R)-Mevalonate 3-phosphate; (R)-Mevalonate 3,5-bisphosphate; trans-Anhydromevalonate 5-phosphate

The pathway described above: Terpenoid backbone biosynthesis - Segniliparus rotundus
KEGG pathway srt00900
Class: Metabolism > Metabolism of terpenoids and polyketides

Terpenoids, also known as isoprenoids, are a large class of natural products consisting of isoprene (C5) units. There are two biosynthetic pathways, the mevalonate pathway and the non-mevalonate pathway or the MEP/DOXP pathway, for the terpenoid building blocks: isopentenyl diphosphate (IPP) and dimethylallyl diphosphate (DMAPP). The action of prenyltransferases then generates higher-order building blocks: geranyl diphosphate (GPP), farsenyl diphosphate (FPP), and geranylgeranyl diphosphate (GGPP), which are the precursors of monoterpenoids (C10), sesquiterpenoids (C15), and diterpenoids (C20), respectively. Condensation of these building blocks gives rise to the precursors of sterols (C30) and carotenoids (C40). The MEP/DOXP pathway is absent in higher animals and fungi, but in green plants the MEP/DOXP and mevalonate pathways co-exist in separate cellular compartments. The MEP/DOXP pathway, operating in the plastids, is responsible for the formation of essential oil monoterpenes and linalyl acetate, some sesquiterpenes, diterpenes, and carotenoids and phytol. The mevalonate pathway, operating in the cytosol, gives rise to triterpenes, sterols, and most sesquiterpenes.

[Modules complete in this genome]
* C10-C20 isoprenoid biosynthesis, bacteria (M00364)
* C10-C20 isoprenoid biosynthesis, archaea (M00365)
* C5 isoprenoid biosynthesis, non-mevalonate pathway (M00096)

[Related pathways]
* Glycolysis / Gluconeogenesis; Ubiquinone and other terpenoid-quinone biosynthesis; Cysteine and methionine metabolism
